Selenocysteinyl-tRNA(Sec) biosynthesis in Microbulbifer marinus

Class: Aminoacyl-tRNA biosynthesis. Proteins placed by automatic annotation (unreviewed entries).

Sub-pathway: L-seryl-tRNA(Sec) from L-serine and tRNA(Sec)
Step 1 of 1: serine--tRNA ligase (EC 6.1.1.11). Genes: serS (SAMN05216562_0533, A0A1H3W3X2)
  tRNA(Sec) + L-serine + ATP = L-seryl-tRNA(Sec) + AMP + diphosphate + H(+) [RHEA:42580]
  tRNA(Ser) + L-serine + ATP = L-seryl-tRNA(Ser) + AMP + diphosphate + H(+) [RHEA:12292]
